N-acetylmuramate degradation in Candidatus Magnetobacterium bavaricum

Class: Amino-sugar metabolism. Proteins placed by automatic annotation (unreviewed entries).

Member: N-acetylmuramic acid 6-phosphate etherase (EC 4.2.1.126). Genes: murQ (MBAV_003346, A0A0F3GR76)
  N-acetyl-D-muramate 6-phosphate + H2O = N-acetyl-D-glucosamine 6-phosphate + (R)-lactate [RHEA:26410]
